# Klebsiella pneumoniae C17KP0020

Carbohydrate-active enzymes of this genome, by CAZy family (locus or protein name [GenBank protein]).
Taxonomy ID: 573
Lineage: cellular organisms; Bacteria; Pseudomonadati; Pseudomonadota; Gammaproteobacteria; Enterobacterales; Enterobacteriaceae; Klebsiella; complex; Klebsiella pneumoniae
Glycoside Hydrolases (GH) in 68 proteins; GlycosylTransferases (GT) in 45 proteins; Polysaccharide Lyases (PL) in 1 proteins; Carbohydrate Esterases (CE) in 5 proteins; Carbohydrate-Binding Modules (CBM) in 12 proteins

GH1
  HJX11_04550 [QJL22453.1]
  HJX11_08310 (AscB) [QJL23145.1]
  HJX11_12325 [QJL23857.1]
  HJX11_17990 [QJL24893.1]
  HJX11_05550 [QJL22639.1]
  HJX11_04095 [QJL22371.1]
  HJX11_07005 [QJL22904.1]
GH2
  HJX11_14205 [QJL24204.1]
  HJX11_27540 (LacZ) [QJL26867.1]
GH3
  HJX11_16450 (NagZ) [QJL24618.1]
  HJX11_08350 (BglX) [QJL23153.1]
GH4
  HJX11_23825 [QJL25945.1]
  HJX11_00105 [QJL21627.1]
  HJX11_00480 [QJL21695.1]
  HJX11_15800 [QJL24496.1]
  HJX11_15435 [QJL24428.1]
  HJX11_13780 [QJL24125.1]
  HJX11_24990 [QJL26152.1]
GH8
  HJX11_01150 [QJL21820.1]
  HJX11_01190 (BcsZ) [QJL21827.1]
GH13
  HJX11_09605 (AmyA) [QJL23373.1]
  HJX11_12990 [QJL23983.1]
  HJX11_23815 (TreC) [QJL25943.1]
  HJX11_00910 [QJL21774.1]
GH18
  HJX11_15970 [QJL24530.1]
GH19
  HJX11_06940 [QJL22891.1]
GH23
  HJX11_06455 (MltF) [QJL22799.1]
  HJX11_25300 [QJL26210.1]
  HJX11_09170 [QJL23301.1]
  HJX11_03750 (MltC) [QJL22304.1]
  HJX11_10460 (EmtA) [QJL23529.1]
  HJX11_22800 (SltY) [QJL25767.1]
GH23+CBM50+CBM50
  HJX11_21600 (MltD) [QJL25550.1]
GH24
  HJX11_17705 [QJL24841.1]
  HJX11_20110 [QJL26716.1]
  HJX11_09890 [QJL23423.1]
GH31
  HJX11_00470 (YicI) [QJL21693.1]
  HJX11_17965 [QJL24888.1]
GH32
  HJX11_19795 [QJL25217.1]
  HJX11_04490 [QJL26542.1]
GH36
  HJX11_26535 [QJL26426.1]
GH37
  HJX11_01255 (TreF) [QJL21838.1]
  HJX11_10470 [QJL23531.1]
GH39
  HJX11_08670 [QJL23212.1]
GH42
  HJX11_20540 [QJL25351.1]
GH43
  HJX11_22190 [QJL25650.1]
GH43+CBM91
  HJX11_23480 [QJL25884.1]
  HJX11_03655 [QJL22287.1]
GH53
  HJX11_20545 [QJL25352.1]
GH77
  HJX11_01640 (MalQ) [QJL21914.1]
GH78
  HJX11_12720 [QJL23934.1]
GH102
  HJX11_04910 (MltA) [QJL22521.1]
GH103
  HJX11_05640 (MltB) [QJL22657.1]
GH105
  HJX11_10000 [QJL23443.1]
GH172
  HJX11_27615 [QJL26874.1]
GH186
  HJX11_16665 (MdoG) [QJL24655.1]
  HJX11_12415 [QJL23875.1]
GHnc
  HJX11_09850 [QJL26597.1]
  HJX11_15490 [QJL24439.1]
  HJX11_27930 [QJL26923.1]
  HJX11_24655 [QJL26097.1]
  HJX11_00915 [QJL21775.1]
  HJX11_16495 (YceG) [QJL24626.1]
GT2
  HJX11_24930 (PgaC) [QJL26140.1]
  HJX11_01370 (ArnC) [QJL21861.1]
  HJX11_01180 (BcsA) [QJL26517.1]
  HJX11_00715 [QJL21738.1]
  HJX11_16660 (MdoH) [QJL24654.1]
  HJX11_01130 (BcsA) [QJL21816.1]
  HJX11_00780 [QJL21751.1]
  HJX11_08775 [QJL23231.1]
  HJX11_00705 [QJL21736.1]
  HJX11_08765 [QJL23229.1]
GT4
  HJX11_08705 [QJL23217.1]
  HJX11_00725 [QJL21740.1]
  HJX11_08665 [QJL26579.1]
  HJX11_08770 [QJL23230.1]
  HJX11_08700 [QJL23216.1]
  HJX11_08675 [QJL26580.1]
  HJX11_00720 [QJL21739.1]
GT4+GT2
  HJX11_23500 [QJL25887.1]
GT5
  HJX11_01590 (GlgA) [QJL21904.1]
GT9
  HJX11_00740 [QJL21743.1]
  HJX11_16075 [QJL26670.1]
  HJX11_00730 (RfaQ) [QJL21741.1]
  HJX11_00760 (RfaF) [QJL21747.1]
  HJX11_00755 (RfaC) [QJL21746.1]
GT19
  HJX11_21755 (LpxB) [QJL25574.1]
GT20
  HJX11_09985 (OtsA) [QJL23440.1]
GT26
  HJX11_26070 (RffM) [QJL26342.1]
GT28
  HJX11_22290 (MurG) [QJL25670.1]
GT30
  HJX11_00710 (WaaA) [QJL21737.1]
GT35
  HJX11_01635 (MalP) [QJL21913.1]
  HJX11_01595 (GlgP) [QJL21905.1]
GT51
  HJX11_21910 (MrcB) [QJL25603.1]
  HJX11_02475 (MtgA) [QJL22074.1]
  HJX11_01735 (MrcA) [QJL21933.1]
  HJX11_06620 (PbpC) [QJL22831.1]
GT56
  HJX11_26080 [QJL26344.1]
GT73
  HJX11_00750 [QJL21745.1]
GT83
  HJX11_01385 (ArnT) [QJL21864.1]
GT111+GT8
  HJX11_08755 [QJL23227.1]
GT119
  HJX11_22295 (FtsW) [QJL25671.1]
  HJX11_18935 (MrdB) [QJL25053.1]
GT120
  HJX11_26075 (WzyE) [QJL26343.1]
GT121
  HJX11_00745 [QJL21744.1]
PL22
  HJX11_04455 [QJL22436.1]
CE4
  HJX11_13245 (PuuE) [QJL24029.1]
CE4+GH153
  HJX11_24925 (PgaB) [QJL26139.1]
CE8
  HJX11_18300 [QJL24954.1]
CE9
  HJX11_18775 (NagA) [QJL25031.1]
CE11
  HJX11_22260 (LpxC) [QJL25664.1]
CBM34+GH13
  HJX11_21000 (MalZ) [QJL25441.1]
CBM41+CBM48+GH13
  HJX11_21930 (PulA) [QJL25606.1]
CBM48+GH13
  HJX11_01575 (GlgB) [QJL21901.1]
  HJX11_01580 (GlgX) [QJL21902.1]
CBM50
  HJX11_10090 (MepM) [QJL23461.1]
  HJX11_05235 (NlpD) [QJL22583.1]
  HJX11_04170 [QJL22384.1]
  HJX11_13590 (LysM) [QJL24092.1]